CDP-diacylglycerol biosynthesis in Limosilactobacillus secaliphilus

Class: Phospholipid metabolism. Proteins placed by automatic annotation (unreviewed entries).

Sub-pathway: CDP-diacylglycerol from sn-glycerol 3-phosphate
Step 3 of 3: phosphatidate cytidylyltransferase (EC 2.7.7.41). Genes: IV45_GL000381 (A0A0R2IA06)
  a 1,2-diacyl-sn-glycero-3-phosphate + CTP + H(+) = a CDP-1,2-diacyl-sn-glycerol + diphosphate [RHEA:16229]
